Organism: Dielma fastidiosa. Proteins placed by automatic annotation (unreviewed entries).

Sub-pathway: D-ribose 5-phosphate from beta-D-ribopyranose
Step 2 of 2: ribokinase (EC 2.7.1.15). Genes: rbsK (DES51_105137, A0A318L2E0)
  D-ribose + ATP = D-ribose 5-phosphate + ADP + H(+) [RHEA:13697]

Pathway: D-ribose degradation (carbohydrate metabolism) in Dielma fastidiosa.
